Protoporphyrin-IX biosynthesis in Baumannia cicadellinicola str. Hc (Homalodisca coagulata)

Class: Porphyrin-containing compound metabolism. Proteins placed by automatic annotation (unreviewed entries).

Sub-pathway: coproporphyrinogen-III from 5-aminolevulinate
Step 3 of 4: uroporphyrinogen-III synthase (EC 4.2.1.75). Genes: hemD (BCI_0062, Q1LU24)
  hydroxymethylbilane = uroporphyrinogen III + H2O [RHEA:18965]
